A KEGG organism pathway
Organism: Vigna radiata (mung bean) (Eukaryotes > Plants > Eudicots > Pea family)
The steps and any description are KEGG's general ones. This genome's genes are matched to them by orthology.

[Genes]
  106754634: dynein light chain, cytoplasmic [K10418]
  106755918: dynein light chain 2, cytoplasmic [K10418]
  106760221: dynein light chain 2, cytoplasmic-like [K10418]
  106760222: dynein light chain 2, cytoplasmic-like [K10418]
  106762157: probable dynein light chain [K10418]
  106767488: dynein light chain LC6, flagellar outer arm [K10418]
  106767782: dynein light chain 1, cytoplasmic [K10418]
  106767915: uncharacterized protein LOC106767915 [K10418]
  106768137: dynein light chain LC6, flagellar outer arm-like [K10418]
  106780546: uncharacterized protein LOC106780546 [K10418]
  106774436: F-actin-capping protein subunit alpha [K10364]
  106769879: probable F-actin-capping protein subunit beta [K10365]
  106753915: tubulin alpha-1 chain [K07374]
  106759580: tubulin alpha-3 chain-like [K07374]
  106762312: tubulin alpha chain [K07374]
  106768475: tubulin alpha chain [K07374]
  106772099: tubulin alpha-1 chain [K07374]
  106777927: tubulin alpha-1 chain [K07374]
  106779813: tubulin alpha-3 chain [K07374]
  106752872: tubulin beta chain [K07375]
  106761971: tubulin beta chain [K07375]
  106763181: tubulin beta chain-like [K07375]
  106765173: tubulin beta chain [K07375]
  106767911: tubulin beta-1 chain [K07375]
  106771872: tubulin beta-1 chain [K07375]
  106774069: tubulin beta-2 chain [K07375]
  106775745: tubulin beta chain [K07375]
  106754166: tubulin gamma-1 chain [K10389]
  106757943: kinesin-like protein KIN-5C [K10398]
  106759370: kinesin-like protein KIN-5D [K10398]
  106769682: kinesin-like protein KIN-10A [K10398]
  106772801: kinesin-like protein KIN-5B [K10398]
  106776528: kinesin-like protein KIN-5D [K10398]
  106756289: kinesin-like protein KIN-7D, mitochondrial isoform X1 [K11498]
  106757691: kinesin-like protein KIN-7K, chloroplastic [K11498]
  106760482: kinesin-like protein KIN-7I [K11498]
  106761180: kinesin-like protein KIN-7E [K11498]
  106762180: kinesin-like protein KIN-7D, mitochondrial [K11498]
  106763084: kinesin-like protein KIN-7O isoform X1 [K11498]
  106763117: kinesin-like protein KIN-7N [K11498]
  106764831: kinesin-like protein KIN-7C, mitochondrial isoform X2 [K11498]
  106766811: kinesin-like protein KIN-7B [K11498]
  106768594: kinesin-like protein KIN-7H [K11498]
  106772021: kinesin-like protein KIN-7K, chloroplastic isoform X1 [K11498]
  106775242: kinesin-like protein NACK1 [K11498]
  106777731: kinesin-like protein KIN-7E [K11498]
  106780538: LOW QUALITY PROTEIN: kinesin-like protein KIN-7E [K11498]
  106765706: kinesin-like protein KIN-8A [K26157]
  106777629: kinesin-like protein KIN-8A [K26157]
  106754537: LOW QUALITY PROTEIN: kinesin-like protein KIN-10B [K10403]
  106764459: kinesin-like protein KIN-10C [K10403]
  106753138: kinesin-like protein KIN-12E [K10400]
  106765130: kinesin-like protein KIN-12F isoform X1 [K10400]
  106768267: kinesin-like protein KIN-12D [K10400]
  106768482: kinesin-like protein KIN-12C [K10400]
  106776221: kinesin-like protein KIN-12F [K10400]
  106778289: kinesin-like protein KIN-12B [K10400]
  106762484: kinesin-like protein KIN-13B [K10393]
  106768643: kinesin-like protein KIN-13A [K10393]
  106772994: kinesin-like protein KIN-13B [K10393]
  106773260: kinesin-like protein KIN-13B isoform X1 [K10393]
  106756098: actin [K10355]
  106757568: actin-3 [K10355]
  106759153: actin-11 [K10355]
  106759188: actin [K10355]
  106770112: actin-1 [K10355]
  106771984: actin [K10355]
  106775698: actin-7 [K10355]
  106775699: actin-101 [K10355]
  106753582: myosin-6-like [K28914]
  106753583: myosin-7 [K28914]
  106756010: myosin-2 isoform X1 [K28915]
  106757604: myosin-6 [K28914]
  106760902: myosin-15 isoform X1 [K28914]
  106762040: myosin-12 isoform X1 [K28914]
  106764636: myosin-15 isoform X1 [K28914]
  106768167: myosin-17 [K28914]
  106770754: myosin-11 isoform X1 [K28914]
  106771908: myosin-6 isoform X1 [K28914]
  106772206: myosin-11 isoform X1 [K28914]
  106780306: myosin-2 isoform X2 [K28915]

The pathway described above: Motor proteins - Vigna radiata (mung bean)
KEGG pathway vra04814
Class: Cellular Processes > Cell motility
